Chorismate biosynthesis in Nocardioides marinisabuli

Class: Metabolic intermediate biosynthesis. Proteins placed by automatic annotation (unreviewed entries).

Sub-pathway: chorismate from D-erythrose 4-phosphate and phosphoenolpyruvate
Step 1 of 7: 3-deoxy-7-phosphoheptulonate synthase (EC 2.5.1.54). Genes: BKA08_002718 (A0A7Y9JRH2)
  D-erythrose 4-phosphate + phosphoenolpyruvate + H2O = 7-phospho-2-dehydro-3-deoxy-D-arabino-heptonate + phosphate [RHEA:14717]
Step 2 of 7: 3-dehydroquinate synthase (EC 4.2.3.4). Genes: aroB (BKA08_003057, A0A7Y9F3E2)
  7-phospho-2-dehydro-3-deoxy-D-arabino-heptonate = 3-dehydroquinate + phosphate [RHEA:21968]
Step 3 of 7: 3-dehydroquinate dehydratase (EC 4.2.1.10). Genes: aroQ (BKA08_003058, A0A7Y9F546)
  3-dehydroquinate = 3-dehydroshikimate + H2O [RHEA:21096]
Step 5 of 7: shikimate kinase (EC 2.7.1.71). Genes: aroK (BKA08_003056, A0A7Y9F3G5)
  shikimate + ATP = 3-phosphoshikimate + ADP + H(+) [RHEA:13121]
Step 6 of 7: 3-phosphoshikimate 1-carboxyvinyltransferase (EC 2.5.1.19). Genes: aroA (BKA08_003934, A0A7Y9F5I4)
  3-phosphoshikimate + phosphoenolpyruvate = 5-O-(1-carboxyvinyl)-3-phosphoshikimate + phosphate [RHEA:21256]
Step 7 of 7: chorismate synthase (EC 4.2.3.5). Genes: aroC (BKA08_003055, A0A7Y9F3E9)
  5-O-(1-carboxyvinyl)-3-phosphoshikimate = chorismate + phosphate [RHEA:21020]
